CKAP5
Organism: Homo sapiens
Evidence: text mining, prediction, high-throughput screens or automatic expansion of pathway diagrams; not curated as such by hand
Identifier: Q14008
Protein name: Cytoskeleton-associated protein 5

Text-mined or predicted regulation:
- TP63 (Tumor protein 63) induces transcription of CKAP5 [ExTRI; PMID 16473849]
- Transcription factors without a cited paper, each regulates transcription of CKAP5: CEBPA, E2F1, ESR1, ETS1, FOS, GATA3, HNF4A, TAL1, TFAP2C, ZNF263 [PAZAR, DoRothEA confidence D]; CTCF [ARACNe-GTEx, PAZAR, DoRothEA confidence D]; FOXA1 [JASPAR, PAZAR, DoRothEA confidence C]; FOXP1 [HOCOMOCO, ReMap, DoRothEA confidence C]; GLYR1, MYBL2, SNAPC4, TGIF2 [ReMap, DoRothEA confidence D]; NFYB, SP1 [ENCODE-proximal]